7-cyano-7-deazaguanine biosynthesis in Pedobacter changchengzhani

Class: Purine metabolism. Proteins placed by automatic annotation (unreviewed entries).

Member: 6-carboxytetrahydropterin synthase (EC 4.1.2.50). Genes: EZJ43_04375 (A0A4R5MNH1)
  7,8-dihydroneopterin 3'-triphosphate + H2O = 6-carboxy-5,6,7,8-tetrahydropterin + triphosphate + acetaldehyde + 2 H(+) [RHEA:27966]
Member: 7-carboxy-7-deazaguanine synthase (EC 4.3.99.3). Genes: queE (EZJ43_10600, A0A4R5MKF7)
  6-carboxy-5,6,7,8-tetrahydropterin + H(+) = 7-carboxy-7-carbaguanine + NH4(+) [RHEA:27974]
